A KEGG organism pathway
Organism: Isorropodon fossajaponicum endosymbiont (Prokaryotes > Bacteria > other Gammaproteobacteria > unclassified Gammaproteobacteria)
The steps and any description are KEGG's general ones. This genome's genes are matched to them by orthology.

## Reactions
* Hydrogen selenide => Selenophosphoric acid. ATP + Hydrogen selenide + H2O <=> AMP + Selenophosphoric acid + Orthophosphate (R03595, EC 2.7.9.3). Catalysed by selenide, water dikinase: selD (CVFO_0857).
* Selenate => Adenylyl selenate. ATP + Selenate <=> Diphosphate + Adenylyl selenate (R04929, EC 2.7.7.4). Catalysed by sulfate adenylyltransferase: sat (CVFO_0389).
* Selenohomocysteine => L-Selenomethionine. Selenohomocysteine + 5-Methyltetrahydropteroyltri-L-glutamate <=> L-Selenomethionine + Tetrahydropteroyltri-L-glutamate (R09365, EC 2.1.1.14). Catalysed by 5-methyltetrahydropteroyltriglutamate--homocysteine methyltransferase: metE (CVFO_1163).
* L-Selenomethionine => Selenomethionyl-tRNA(Met). ATP + L-Selenomethionine + tRNA(Met) <=> AMP + Diphosphate + Selenomethionyl-tRNA(Met) (R04773, EC 6.1.1.10). Catalysed by methionyl-tRNA synthetase: metG (CVFO_1138).
* Selenite => Hydrogen selenide. Hydrogen selenide + 3 NADP+ + 3 H2O <=> Selenite + 3 NADPH + 5 H+ (R03596, EC 1.8.1.9). Catalysed by thioredoxin reductase (NADPH): trxB (CVFO_0777).
* Methylselenic acid => Methaneselenol. 2 NADPH + 2 H+ + Methylselenic acid <=> 2 NADP+ + 2 H2O + Methaneselenol (R09372, EC 1.8.1.9). Catalysed by thioredoxin reductase (NADPH): trxB.

Name of this pathway: Selenocompound metabolism - Isorropodon fossajaponicum endosymbiont
KEGG pathway ifo00450
Class: Metabolism > Metabolism of other amino acids
